Aminoacyl-tRNA synthetases in Methanolinea sp.

Genome GCA_016699325.1 (Euryarchaeota); 20 of 26 orthologous groups present.

- AlaS, Alanyl-tRNA synthetase (COG0013; EC 6.1.1.7): IPI71_07305 (QQR70477.1, 913 aa)
  tRNA(Ala) + L-alanine + ATP = L-alanyl-tRNA(Ala) + AMP + diphosphate
- AsnS, Aspartyl/asparaginyl-tRNA synthetase (COG0017; EC 6.1.1.22): IPI71_05470 (QQR70157.1, 430 aa)
  tRNA(Asn) + L-asparagine + ATP = L-asparaginyl-tRNA(Asn) + AMP + diphosphate + H(+)
- ArgS, Arginyl-tRNA synthetase (COG0018; EC 6.1.1.19): IPI71_03865 (QQR71646.1, 554 aa)
  tRNA(Arg) + L-arginine + ATP = L-arginyl-tRNA(Arg) + AMP + diphosphate
- GatA, Asp-tRNAAsn/Glu-tRNAGln amidotransferase A subunit or related amidase (COG0154; EC 6.3.5.7): IPI71_08325 (QQR70655.1, 432 aa)
  L-glutamyl-tRNA(Gln) + L-glutamine + ATP + H2O = L-glutaminyl-tRNA(Gln) + L-glutamate + ADP + phosphate + H(+)
- GatB, Asp-tRNAAsn/Glu-tRNAGln amidotransferase B subunit (COG0064): IPI71_08330 (QQR70656.1, 477 aa)
- GatC, Asp-tRNAAsn/Glu-tRNAGln amidotransferase C subunit (COG0721): IPI71_08320 (QQR70654.1, 89 aa)
- GRS1, Glycyl-tRNA synthetase (COG0423; EC 6.1.1.14): IPI71_02375 (QQR71383.1, 571 aa)
  tRNA(Gly) + glycine + ATP = glycyl-tRNA(Gly) + AMP + diphosphate
- HisS, Histidyl-tRNA synthetase (COG0124; EC 6.1.1.21): IPI71_07585 (QQR70528.1, 410 aa)
  tRNA(His) + L-histidine + ATP = L-histidyl-tRNA(His) + AMP + diphosphate + H(+)
- IleS, Isoleucyl-tRNA synthetase (COG0060; EC 6.1.1.5): IPI71_08925 (QQR72010.1, 1067 aa)
  tRNA(Ile) + L-isoleucine + ATP = L-isoleucyl-tRNA(Ile) + AMP + diphosphate
- LeuS, Leucyl-tRNA synthetase (COG0495; EC 6.1.1.4): IPI71_06340 (QQR70308.1, 926 aa)
  tRNA(Leu) + L-leucine + ATP = L-leucyl-tRNA(Leu) + AMP + diphosphate
- LysU, Lysyl-tRNA synthetase (class II) (COG1190; EC 6.1.1.6): IPI71_04880 (QQR71822.1, 505 aa)
  tRNA(Lys) + L-lysine + ATP = L-lysyl-tRNA(Lys) + AMP + diphosphate
- MetG, Methionyl-tRNA synthetase (COG0143; EC 6.1.1.10): IPI71_06420 (QQR70321.1, 663 aa)
  tRNA(Met) + L-methionine + ATP = L-methionyl-tRNA(Met) + AMP + diphosphate
- PheS, Phenylalanyl-tRNA synthetase alpha subunit (COG0016; EC 6.1.1.20): IPI71_03110 (QQR71512.1, 481 aa)
  tRNA(Phe) + L-phenylalanine + ATP = L-phenylalanyl-tRNA(Phe) + AMP + diphosphate + H(+)
- PheT, Phenylalanyl-tRNA synthetase beta subunit (COG0072; EC 6.1.1.20): IPI71_03105 (QQR71511.1, 546 aa)
  tRNA(Phe) + L-phenylalanine + ATP = L-phenylalanyl-tRNA(Phe) + AMP + diphosphate + H(+)
- ProS, Prolyl-tRNA synthetase (COG0442; EC 6.1.1.15): IPI71_02605 (QQR71422.1, 477 aa)
  tRNA(Pro) + L-proline + ATP = L-prolyl-tRNA(Pro) + AMP + diphosphate
- SerS, Seryl-tRNA synthetase (COG0172; EC 6.1.1.11): IPI71_04820 (QQR71811.1, 510 aa)
  (1) tRNA(Ser) + L-serine + ATP = L-seryl-tRNA(Ser) + AMP + diphosphate + H(+). (2) tRNA(Sec) + L-serine + ATP = L-seryl-tRNA(Sec) + AMP + diphosphate + H(+)
- SepRS, O-phosphoseryl-tRNA(Cys) synthetase (COG2024; EC 6.1.1.27): IPI71_03875 (QQR71648.1, 527 aa)
  tRNA(Cys) + O-phospho-L-serine + ATP = O-phospho-L-seryl-tRNA(Cys) + AMP + diphosphate
- TyrS, Tyrosyl-tRNA synthetase (COG0162; EC 6.1.1.1): IPI71_05320 (QQR70131.1, 313 aa)
  tRNA(Tyr) + L-tyrosine + ATP = L-tyrosyl-tRNA(Tyr) + AMP + diphosphate + H(+)
- ThrS, Threonyl-tRNA synthetase (COG0441; EC 6.1.1.3): IPI71_08360 (QQR70662.1, 609 aa)
  tRNA(Thr) + L-threonine + ATP = L-threonyl-tRNA(Thr) + AMP + diphosphate + H(+)
- ValS, Valyl-tRNA synthetase (COG0525; EC 6.1.1.9): IPI71_07110 (QQR70442.1, 864 aa)
  tRNA(Val) + L-valine + ATP = L-valyl-tRNA(Val) + AMP + diphosphate
Not found in this genome: AspS (COG0173), CysS (COG0215), GlyS (COG0751), GlyQ (COG0752), LysS (COG1384), TrpS (COG0180)
